# RNA processing > RNA modification > mRNA methylation > N6-methylated AMP degradation

Organism: Carpinus fangiana
Source: MapMan bin assignment (PLAZA 5.0)

RNA processing > RNA modification > mRNA methylation > N6-methylated AMP degradation > N6-methylated-AMP deaminase (MAPDA/ADAL) (1):
Cfa000251

Identifier: 16.5.8.4
Parent bin: RNA processing > RNA modification > mRNA methylation
Child terms with annotated genes: RNA processing > RNA modification > mRNA methylation > N6-methylated AMP degradation > N6-methylated-AMP deaminase (MAPDA/ADAL) (1)
